# Sphingolipid metabolism - Marvinbryantia formatexigens
KEGG pathway mfor00600
Organism: Marvinbryantia formatexigens (Prokaryotes > Bacteria > Clostridia > Marvinbryantia)
Genes are placed on KEGG's reference pathway by orthology. The organism may not use every step.
Only part of this genome's gene assignments is listed here.
Class: Metabolism > Lipid metabolism

Reactions:
* Digalactosylceramide => Galactosylceramide. Digalactosylceramide + H2O <=> Galactosylceramide + D-Galactose (R04019, EC 3.2.1.22). Catalysed by alpha-galactosidase: NQ534_14495; alpha-galactosidase: NQ534_10920, NQ534_12245.
* Sulfatide => Galactosylceramide. Sulfatide + H2O <=> Galactosylceramide + Sulfate (R04856, EC 3.1.6.1). Catalysed by arylsulfatase: NQ534_12375.
* Lactosylceramide => Glucosylceramide. Lactosylceramide + H2O <=> Glucosylceramide + D-Galactose (R03355, EC 3.2.1.23). Catalysed by beta-galactosidase: NQ534_10810.
* alpha-D-Galactosyl-(1->4)-beta-D-galactosyl-(1->4)-beta-D-glucosyl-(1<->1)-ceramide => Lactosylceramide. alpha-D-Galactosyl-(1->4)-beta-D-galactosyl-(1->4)-beta-D-glucosyl-(1<->1)-ceramide + H2O <=> D-Galactose + Lactosylceramide (R03618, EC 3.2.1.22). Catalysed by alpha-galactosidase: NQ534_14495; alpha-galactosidase: NQ534_10920, NQ534_12245.
